Organism: Corynebacterium stationis. Proteins placed by automatic annotation (unreviewed entries).

Member: ribonucleoside-diphosphate reductase (EC 1.17.4.1). Genes: AYJ05_11305 (A0A0X8VIL8), AYJ05_11295 (A0A177IPT6)
  a 2'-deoxyribonucleoside 5'-diphosphate + [thioredoxin]-disulfide + H2O = a ribonucleoside 5'-diphosphate + [thioredoxin]-dithiol [RHEA:23252]

Pathway: DNA replication (genetic information processing) in Corynebacterium stationis.
